Cellular respiration > oxidative phosphorylation > cytochrome c hemoprotein activity > CCM cytochrome c maturation system (system I) > Ccm heme lyase module > component *(CcmH)
Solanum tuberosum, MapMan bin assignment (Mercator4 v7, UniTato)

Identifier: 2.4.4.2.3.3
Parent bin: Cellular respiration > oxidative phosphorylation > cytochrome c hemoprotein activity > CCM cytochrome c maturation system (system I) > Ccm heme lyase module

Genes assigned to this bin (1):
- Soltu.DM.03G035310
